A KEGG organism pathway
Organism: Pseudarthrobacter psychrotolerans (Prokaryotes > Bacteria > Actinomycetota > Pseudarthrobacter)
Projected from a reference pathway through KEGG orthologs, so not all of it need apply to this organism.

[Reaction sequence 1]
Step 1: L-Glutamate => 4-Aminobutanoate. L-Glutamate <=> 4-Aminobutanoate + CO2 (R00261, EC 4.1.1.15). Catalysed by glutamate decarboxylase: GU243_21300.
Step 2: 4-Aminobutanoate <=> Succinate semialdehyde. 4-Aminobutanoate + 2-Oxoglutarate <=> Succinate semialdehyde + L-Glutamate (R01648, EC 2.6.1.19). Catalysed by 4-aminobutyrate aminotransferase / (S)-3-amino-2-methylpropionate transaminase / 5-aminovalerate transaminase: gabT (GU243_10285).
Step 3: Succinate semialdehyde => Succinate. Succinate semialdehyde + NAD+ + H2O <=> Succinate + NADH + H+ (R00713, EC 1.2.1.16). Catalysed by succinate-semialdehyde dehydrogenase / glutarate-semialdehyde dehydrogenase: GU243_00875, GU243_05585, GU243_13900, GU243_22675. Alternatively: Succinate semialdehyde + NADP+ + H2O <=> Succinate + NADPH + H+ (R00714, EC 1.2.1.16, 1.2.1.79). Catalysed by succinate-semialdehyde dehydrogenase / glutarate-semialdehyde dehydrogenase: GU243_00875, GU243_05585, GU243_13900, GU243_22675.

[Further reactions]
* L-Glutamate <=> Ammonia + 2-Oxoglutarate. L-Glutamate + NAD+ + H2O <=> 2-Oxoglutarate + Ammonia + NADH + H+ (R00243, EC 1.4.1.2). Catalysed by glutamate dehydrogenase: GU243_07605.
* L-Glutamate <=> Ammonia + 2-Oxoglutarate. L-Glutamate + NADP+ + H2O <=> 2-Oxoglutarate + Ammonia + NADPH + H+ (R00248, EC 1.4.1.13). Catalysed by glutamate synthase (NADPH) small chain: gltD (GU243_02940).
* L-Glutamine + 2-Oxoglutarate => L-Glutamate. 2 L-Glutamate + NADP+ <=> L-Glutamine + 2-Oxoglutarate + NADPH + H+ (R00114, EC 1.4.1.13). Catalysed by glutamate synthase (NADPH) small chain: gltD.
* L-Glutamate => L-Glutamine. ATP + L-Glutamate + Ammonia <=> ADP + Orthophosphate + L-Glutamine (R00253, EC 6.3.1.2). Catalysed by glutamine synthetase: glnA (GU243_02360), glnA (GU243_02460), GU243_11185.
* L-Glutamine => Ammonia + L-Glutamate. L-Glutamine + H2O <=> L-Glutamate + Ammonia (R00256, EC 3.5.1.2, 6.3.5.5). Catalysed by glutaminase: GU243_14065; carbamoyl-phosphate synthase large subunit: carB (GU243_05060); carbamoyl-phosphate synthase small subunit: carA (GU243_05065); phosphoribosylformylglycinamidine synthase subunit PurQ / glutaminase: purQ (GU243_19075).
* L-Glutamine => Carbamoyl phosphate. 2 ATP + L-Glutamine + HCO3- + H2O <=> 2 ADP + Orthophosphate + L-Glutamate + Carbamoyl phosphate (R00575, EC 6.3.5.5). Catalysed by carbamoyl-phosphate synthase large subunit: carB; carbamoyl-phosphate synthase small subunit: carA.
* L-Glutamine => D-Glucosamine 6-phosphate. L-Glutamine + D-Fructose 6-phosphate <=> L-Glutamate + D-Glucosamine 6-phosphate (R00768, EC 2.6.1.16). Catalysed by glutamine---fructose-6-phosphate transaminase (isomerizing): GU243_00970, glmS (GU243_09275).
* L-Glutamine => 5-Phosphoribosylamine. 5-Phosphoribosylamine + Diphosphate + L-Glutamate <=> L-Glutamine + 5-Phospho-alpha-D-ribose 1-diphosphate + H2O (R01072, EC 2.4.2.14). Catalysed by amidophosphoribosyltransferase: GU243_14175.
* (S)-1-Pyrroline-5-carboxylate <=> L-Glutamate. (S)-1-Pyrroline-5-carboxylate + NAD+ + 2 H2O <=> L-Glutamate + NADH + H+ (R00707, EC 1.2.1.88). Catalysed by 1-pyrroline-5-carboxylate dehydrogenase: pruA (GU243_03110).
* (S)-1-Pyrroline-5-carboxylate <=> L-Glutamate. (S)-1-Pyrroline-5-carboxylate + NADP+ + 2 H2O <=> L-Glutamate + NADPH + H+ (R00708, EC 1.2.1.88). Catalysed by 1-pyrroline-5-carboxylate dehydrogenase: pruA.
* L-Alanine <=> Pyruvate. L-Alanine + 2-Oxoglutarate <=> Pyruvate + L-Glutamate (R00258, EC 2.6.1.2). Catalysed by alanine-synthesizing transaminase: GU243_08780.
* Pyruvate => L-Alanine. L-Alanine + NAD+ + H2O <=> Pyruvate + Ammonia + NADH + H+ (R00396, EC 1.4.1.1). Catalysed by alanine dehydrogenase: ald (GU243_14340), ald (GU243_16555).
* L-Alanine => Pyruvate. L-Alanine + Glyoxylate <=> Pyruvate + Glycine (R00369, EC 2.6.1.44). Catalysed by alanine-glyoxylate transaminase / serine-glyoxylate transaminase / serine-pyruvate transaminase: GU243_02035.
* L-Aspartate <=> Oxaloacetate. L-Aspartate + 2-Oxoglutarate <=> Oxaloacetate + L-Glutamate (R00355, EC 2.6.1.1). Catalysed by aspartate aminotransferase: GU243_09715.
* L-Aspartate => Oxaloacetate. L-Aspartate + H2O + Oxygen <=> Oxaloacetate + Ammonia + Hydrogen peroxide (R00357, EC 1.4.3.16). Catalysed by L-aspartate oxidase: nadB (GU243_06815).
* L-Aspartate => Fumarate. L-Aspartate <=> Fumarate + Ammonia (R00490, EC 4.3.1.1). Catalysed by aspartate ammonia-lyase: GU243_05275, GU243_16815.
* L-Aspartate => N6-(1,2-Dicarboxyethyl)-AMP. GTP + IMP + L-Aspartate <=> GDP + Orthophosphate + N6-(1,2-Dicarboxyethyl)-AMP (R01135, EC 6.3.4.4). Catalysed by adenylosuccinate synthase: GU243_18995.
* N6-(1,2-Dicarboxyethyl)-AMP => Fumarate. N6-(1,2-Dicarboxyethyl)-AMP <=> Fumarate + AMP (R01083, EC 4.3.2.2). Catalysed by adenylosuccinate lyase: purB (GU243_16455).
* L-Aspartate => N-Carbamoyl-L-aspartate. Carbamoyl phosphate + L-Aspartate <=> Orthophosphate + N-Carbamoyl-L-aspartate (R01397, EC 2.1.3.2). Catalysed by aspartate carbamoyltransferase catalytic subunit: GU243_05080.
* L-Aspartate => N-(L-Arginino)succinate. ATP + L-Citrulline + L-Aspartate <=> AMP + Diphosphate + N-(L-Arginino)succinate (R01954, EC 6.3.4.5). Catalysed by argininosuccinate synthase: GU243_01885.
* N-(L-Arginino)succinate => Fumarate. N-(L-Arginino)succinate <=> Fumarate + L-Arginine (R01086, EC 4.3.2.1). Catalysed by argininosuccinate lyase: argH (GU243_01890).

The pathway described above: Alanine, aspartate and glutamate metabolism - Pseudarthrobacter psychrotolerans
KEGG pathway psey00250
Class: Metabolism > Amino acid metabolism

[Modules complete in this genome]
* GABA (gamma-Aminobutyrate) shunt (M00027)
